Protein homeostasis > proteolysis > metallopeptidase activities > FtsH endopeptidase activities > FtsH mitochondrial protease complexes > m-AAA protease heterodimers > component prohibitin
Physcomitrium patens, MapMan bin assignment (MapMan store resource 542)

Identifier: 19.4.5.8.1.2.2
Parent bin: Protein homeostasis > proteolysis > metallopeptidase activities > FtsH endopeptidase activities > FtsH mitochondrial protease complexes > m-AAA protease heterodimers

Genes assigned to this bin (2):
- pp3c8_25300v3.1
- pp3c9_8950v3.1
